L-proline biosynthesis in Mycobacterium gastri

Class: Amino-acid biosynthesis. Proteins placed by automatic annotation (unreviewed entries).

Sub-pathway: L-glutamate 5-semialdehyde from L-glutamate
Step 1 of 2: glutamate 5-kinase (EC 2.7.2.11). Genes: proB (AWC07_14590, A0A1X1V5U7)
  L-glutamate + ATP = L-glutamyl 5-phosphate + ADP [RHEA:14877]
Step 2 of 2: glutamate-5-semialdehyde dehydrogenase (EC 1.2.1.41). Genes: proA (AWC07_03315, A0A1X1VUT6)
  L-glutamate 5-semialdehyde + phosphate + NADP(+) = L-glutamyl 5-phosphate + NADPH + H(+) [RHEA:19541]

Sub-pathway: L-proline from L-glutamate 5-semialdehyde
Step 1 of 1: pyrroline-5-carboxylate reductase (EC 1.5.1.2). Genes: proC (AWC07_11865, A0A1X1VAM5)
  L-proline + NADP(+) = (S)-1-pyrroline-5-carboxylate + NADPH + 2 H(+) [RHEA:14109]
  L-proline + NAD(+) = (S)-1-pyrroline-5-carboxylate + NADH + 2 H(+) [RHEA:14105]
